Agmatine biosynthesis in Thiogranum longum

Class: Amine and polyamine biosynthesis. Proteins placed by automatic annotation (unreviewed entries).

Sub-pathway: agmatine from L-arginine
Step 1 of 1: arginine decarboxylase (EC 4.1.1.19). Genes: speA (DFR30_0210, A0A4R1HA37)
  L-arginine + H(+) = agmatine + CO2 [RHEA:17641]
